Mannheimia bovis ZY190616

Carbohydrate-active enzymes of this genome, by CAZy family (locus or protein name [GenBank protein]).
Taxonomy ID: 2770636
Lineage: cellular organisms; Bacteria; Pseudomonadati; Pseudomonadota; Gammaproteobacteria; Pasteurellales; Pasteurellaceae; Mannheimia
Glycoside Hydrolases (GH) in 18 proteins; GlycosylTransferases (GT) in 32 proteins; Carbohydrate Esterases (CE) in 2 proteins; Carbohydrate-Binding Modules (CBM) in 7 proteins

GH1 (1): ICJ55_02890 [QNS15713.1]
GH2 (1): ICJ55_03725 [QNS15855.1]
GH3 (1): ICJ55_09730 (NagZ) [QNS15010.1]
GH13 (1): ICJ55_10115 [QNS15086.1]
GH23 (3): ICJ55_06845 [QNS14480.1]; ICJ55_00305 (MltF) [QNS15240.1]; ICJ55_01665 (MltC) [QNS15493.1]
GH24 (2): ICJ55_07255 [QNS14558.1]; ICJ55_05780 [QNS14283.1]
GH32 (1): ICJ55_01260 [QNS15417.1]
GH33 (1): ICJ55_08610 [QNS14800.1]
GH43+CBM91 (1): ICJ55_01525 [QNS15465.1]
GH77 (1): ICJ55_10130 (MalQ) [QNS16246.1]
GH102 (1): ICJ55_06370 (MltA) [QNS14392.1]
GH103 (1): ICJ55_06880 [QNS14485.1]
GHnc (1): ICJ55_03600 (MltG) [QNS15833.1]
GT2 (5): ICJ55_06320 [QNS14383.1]; ICJ55_01165 [QNS15398.1]; ICJ55_03570 [QNS15827.1]; ICJ55_05370 [QNS16155.1]; ICJ55_05375 [QNS16156.1]
GT4 (3): ICJ55_01185 [QNS15402.1]; ICJ55_06325 [QNS14384.1]; ICJ55_01170 [QNS15399.1]
GT5 (1): ICJ55_06210 (GlgA) [QNS14361.1]
GT8 (1): ICJ55_09310 [QNS14930.1]
GT9 (3): ICJ55_05195 [QNS16200.1]; ICJ55_00955 (RfaC) [QNS15357.1]; ICJ55_00950 (WaaF) [QNS15356.1]
GT19 (1): ICJ55_04105 (LpxB) [QNS15923.1]
GT25 (2): ICJ55_05360 [QNS16153.1]; ICJ55_09315 [QNS14931.1]
GT26 (1): ICJ55_03510 (RffM) [QNS15826.1]
GT28 (1): ICJ55_00375 (MurG) [QNS15249.1]
GT30 (1): ICJ55_05585 (WaaA) [QNS14246.1]
GT35 (2): ICJ55_10125 (MalP) [QNS15088.1]; ICJ55_06215 [QNS14362.1]
GT51 (3): ICJ55_08580 (MtgA) [QNS14794.1]; ICJ55_03735 (MrcB) [QNS15857.1]; ICJ55_09995 [QNS15062.1]
GT52 (1): ICJ55_05355 [QNS16152.1]
GT56 (1): ICJ55_03500 [QNS15824.1]
GT119 (2): ICJ55_00380 (FtsW) [QNS15250.1]; ICJ55_02495 (RodA) [QNS15639.1]
GT120 (1): ICJ55_03505 [QNS15825.1]
GT121 (1): ICJ55_01155 [QNS15396.1]
GT129 (1): ICJ55_05365 [QNS16154.1]
GTnc (1): ICJ55_01190 [QNS15403.1]
CE9 (1): ICJ55_04065 (NagA) [QNS15920.1]
CE11 (1): ICJ55_00345 (LpxC) [QNS15243.1]
CBM48+GH13 (2): ICJ55_06200 (GlgX) [QNS14359.1]; ICJ55_06195 (GlgB) [QNS14358.1]
CBM50 (4): ICJ55_00490 (LysM) [QNS15270.1]; ICJ55_05605 [QNS14250.1]; ICJ55_00885 [QNS15343.1]; ICJ55_00895 [QNS15345.1]